Entner-Doudoroff pathway I in Chlorella ohadii
Subsystem of Chlorella Ohadii GEM (fayazsoleymani/c_ohadii_GEM), a genome-scale metabolic model of Chlorella ohadii. It holds 4 reactions and 8 genes.
The model file names no subsystems; reactions are grouped by the subsystem or pathway that their identifiers have in BiGG, VMH, KEGG or MetaCyc, so a group may be only a fragment of its pathway.

1. phosphoglycerate kinase;3-phosphoglycerate kinase (PHOSGLYPHOS-RXN), EC 2.7.2.3
   ATP + 3-phospho-D-glycerate -> 3-phospho-D-glyceroyl phosphate + ADP  (chloroplast)
   Genes: KAI7841103.1 or KAI7844575.1
   KEGG R01512

2. 6-phosphogluconolactonase (6PGLUCONOLACT-RXN), EC 3.1.1.31
   H2O [chloroplast] + 6-phospho D-glucono-1,5-lactone [chloroplast] + 1.15493e-05 prot_KAI7841107.1 [0] -> H+ [chloroplast] + D-gluconate 6-phosphate [chloroplast]
   Genes: KAI7837306.1
   KEGG R02035

3. glyceraldehyde-3-phosphate dehydrogenase;NAD-dependent glyceraldehyde-3-phosphate dehydrogenase;glyceraldehyde 3-phosphate dehydrogenase;NAD+-dependent glyceraldehyde-3-phosphate dehydrogenase_chloroplast (arm_GAPOXNPHOSPHN-RXN), EC 1.2.1.12
   D-glyceraldehyde 3-phosphate [chloroplast] + phosphate [chloroplast] + NAD+ [chloroplast] -> pmet_GAPOXNPHOSPHN-RXN [0]
   Genes: KAI7835402.1 or KAI7839438.1 or KAI7837751.1 or KAI7835403.1
   KEGG R01061

4. phosphoglycerate enolase;phosphopyruvate hydratase (2PGADEHYDRAT-RXN_r), EC 4.2.1.11
   phosphoenolpyruvate + H2O -> 2-phospho-D-glycerate  (cytoplasm)
   Genes: KAI7836164.1
   KEGG R00658